23S rRNA modification in Neptuniibacter halophilus LMG 25378

Genome GCF_030295765.1 (Gammaproteobacteria); 9 of 12 orthologous groups present.

- RlmE, 23S rRNA U2552 (ribose-2'-O)-methylase RlmE/FtsJ (COG0293; EC 2.1.1.166): QUD59_RS05685 (WP_286240139.1, 206 aa)
- RlmF, 23S rRNA A1618 N6-methylase RlmF (COG3129; EC 2.1.1.181): QUD59_RS13045 (WP_286237513.1, 326 aa)
- RlmH, 23S rRNA pseudoU1915 N3-methylase RlmH (COG1576; EC 2.1.1.177): QUD59_RS09805 (WP_286236762.1, 155 aa)
- RlmK, 23S rRNA G2069 N7-methylase RlmK or C1962 C5-methylase RlmI (COG1092; EC 2.1.1.264): QUD59_RS06845 (WP_286240410.1, 398 aa), QUD59_RS15860 (WP_286238163.1, 301 aa), QUD59_RS16060 (WP_286238197.1, 713 aa)
- RlmL, 23S rRNA G2445 N2-methylase RlmL (COG0116; EC 2.1.1.173): QUD59_RS16060 (WP_286238197.1, 713 aa)
- RlmM, 23S rRNA C2498 (ribose-2'-O)-methylase RlmM (COG2933; EC 2.1.1.186): QUD59_RS13895 (WP_286237710.1, 355 aa)
- RlmN, 23S rRNA A2503 and tRNA A37 adenine C2-methylase RlmN (COG0820; EC 2.1.1.192): QUD59_RS11020 (WP_286237047.1, 378 aa)
- RlhA, 23S rRNA C2501 and tRNA U34 5'-hydroxylation protein RlhA/YrrN/YrrO (COG0826): QUD59_RS12320 (WP_286237344.1, 456 aa)
- RluA, 23S rRNA- or tRNA-specific pseudouridine synthase RluA (COG0564; EC 5.4.99.28;EC 5.4.99.29): QUD59_RS00985 (WP_286238966.1, 206 aa), QUD59_RS06355 (WP_286240295.1, 322 aa), QUD59_RS07095 (WP_286240475.1, 308 aa), QUD59_RS16190 (WP_286238223.1, 233 aa), QUD59_RS17610 (WP_286238577.1, 245 aa), QUD59_RS18000 (WP_286238656.1, 321 aa)
Not found in this genome: RlmJ (COG2961), MrnC (COG1939), YhaM (COG3481)
